A KEGG organism pathway
Organism: Pseudomonas sessilinigenes (Prokaryotes > Bacteria > other Gammaproteobacteria > Pseudomonas)
Genes are placed on KEGG's reference pathway by orthology. The organism may not use every step.

[Reactions]
- L-Glutamate => L-Glutamyl 5-phosphate. ATP + L-Glutamate <=> ADP + L-Glutamyl 5-phosphate (R00239, EC 2.7.2.11). Catalysed by glutamate 5-kinase: C4K39_4329.
- L-Glutamyl 5-phosphate => L-Glutamate 5-semialdehyde. L-Glutamate 5-semialdehyde + Orthophosphate + NADP+ <=> L-Glutamyl 5-phosphate + NADPH + H+ (R03313, EC 1.2.1.41). Catalysed by glutamate-5-semialdehyde dehydrogenase: C4K39_4193.

[Compounds on the reference map, across all species]
CoA; L-Glutamate; Malonyl-CoA; L-Proline; Pantetheine; Pantetheine 4'-phosphate; L-Glutamate 5-semialdehyde; L-Glutamyl 5-phosphate; (S)-1-Pyrroline-5-carboxylate; Thienamycin; (5R)-Carbapen-2-em-3-carboxylate; Epithienamycin E; (2S,5S)-trans-Carboxymethylproline; (3S,5S)-Carbapenam-3-carboxylic acid; 8-Dehydroxythienamycin; Northienamycin; PS-5; OA-6129 B1; OA-6129 B2; N-Acetylthienamycin; Epithienamycin F; OA-6129 A; OA-6129 C; MM 4550; Deacetylepithienamycin F; C20818; C20819; 2,3-Dihydrothienamycin; C20821; C20822; C20823; (2R,3R,5R)-2-(S-Pantetheinyl)-carbapenam-3-carboxylate; (2R,3R,5S,6R)-6-(Methyl)-2-(S-pantetheinyl)-carbapenam-3-carboxylate; (2R,3R,5S,6R)-6-(Ethyl)-2-(S-pantetheinyl)-carbapenam-3-carboxylate; C23073

This pathway is Carbapenem biosynthesis - Pseudomonas sessilinigenes.
KEGG pathway psep00332
Class: Metabolism > Biosynthesis of other secondary metabolites

Carbapenems are broad-spectrum beta-lactam antibiotics, which are often considered as the antibiotics of last resort. A naturally occurring carbapenem, thienamycin, was first discovered in Streptomyces cattleya. This diagram shows how a simple carbapenem, carbapenem-3-carboxylate, is synthesized from malonyl-CoA and pyrroline-5-carboxylate. For structurally complex carbapenems, such as thienamycin, olivanic acid, epi-thienamycin and carbapenems of the OA-6129 group, uncertainty remains about the mechanism and timing for the inversion of the C-5 carbapenam bridgehead, the desaturation of the C-2/C-3 bond and the attachment of the C-2 and C-6 side chains.

[Related pathways]
- Arginine and proline metabolism
